Pyrimidine metabolism - Comamonas sediminis
KEGG pathway csen00240
Organism: Comamonas sediminis (Prokaryotes > Bacteria > Betaproteobacteria > Comamonas)
Derived from the reference map by orthology, which does not show that the pathway is active here.
Class: Metabolism > Nucleotide metabolism

Pyrimidine degradation, uracil => beta-alanine, thymine => 3-aminoisobutanoate (module M00046, complete in this genome)
1) Uracil <=> 5,6-Dihydrouracil. 5,6-Dihydrouracil + NAD+ <=> Uracil + NADH + H+ (R00977, EC 1.3.1.1). Catalysed by dihydropyrimidine dehydrogenase (NAD+) subunit PreT: ACQYWY_19785; dihydropyrimidine dehydrogenase (NAD+) subunit PreA: preA (ACQYWY_19790).
2) 5,6-Dihydrouracil <=> 3-Ureidopropionate. 5,6-Dihydrouracil + H2O <=> 3-Ureidopropionate (R02269, EC 3.5.2.2). Catalysed by dihydropyrimidinase: hydA (ACQYWY_19800).
3) 3-Ureidopropionate => beta-Alanine. 3-Ureidopropionate + H2O <=> beta-Alanine + CO2 + Ammonia (R00905, EC 3.5.1.6). Catalysed by beta-ureidopropionase / N-carbamoyl-L-amino-acid hydrolase: ACQYWY_16140, ACQYWY_19805.
4) New starting compound: Thymine <=> (R)-5,6-Dihydrothymine. (R)-5,6-Dihydrothymine + NAD+ <=> Thymine + NADH + H+ (R11026, EC 1.3.1.1). Catalysed by dihydropyrimidine dehydrogenase (NAD+) subunit PreT: ACQYWY_19785; dihydropyrimidine dehydrogenase (NAD+) subunit PreA: preA.
5) (R)-5,6-Dihydrothymine <=> (R)-3-Ureidoisobutyrate. (R)-5,6-Dihydrothymine + H2O <=> (R)-3-Ureidoisobutyrate (R03055, EC 3.5.2.2). Catalysed by dihydropyrimidinase: hydA.
6) (R)-3-Ureidoisobutyrate => (R)-3-Amino-2-methylpropanoate. (R)-3-Ureidoisobutyrate + H2O <=> (R)-3-Amino-2-methylpropanoate + CO2 + Ammonia (R04666, EC 3.5.1.6). Catalysed by beta-ureidopropionase / N-carbamoyl-L-amino-acid hydrolase: ACQYWY_16140, ACQYWY_19805.

Pyrimidine deoxyribonucleotide biosynthesis, UDP => dTTP (module M00938, complete in this genome)
1) UDP => dUDP. dUDP + Thioredoxin disulfide + H2O <=> Thioredoxin + UDP (R02018, EC 1.17.4.1). Catalysed by ribonucleoside-diphosphate reductase alpha chain: nrdA (ACQYWY_03455), ACQYWY_17765, ACQYWY_19835; ribonucleoside-diphosphate reductase beta chain: nrdB (ACQYWY_03450), ACQYWY_19830.
2) dUDP <=> dUTP. ATP + dUDP <=> ADP + dUTP (R02331, EC 2.7.4.6). Catalysed by nucleoside-diphosphate kinase: ndk (ACQYWY_01510).
3) dUTP => dUMP. dUTP + H2O <=> dUMP + Diphosphate (R02100, EC 3.6.1.23). Catalysed by dUTP diphosphatase: dut (ACQYWY_05645).
4) dUMP => dTMP. dUMP + 5,10-Methylenetetrahydrofolate <=> Dihydrofolate + dTMP (R02101, EC 2.1.1.45). Catalysed by thymidylate synthase: ACQYWY_06010.
5) dTMP => dTDP. ATP + dTMP <=> ADP + dTDP (R02094, EC 2.7.4.9). Catalysed by dTMP kinase: tmk (ACQYWY_05245).
6) dTDP <=> dTTP. ATP + dTDP <=> ADP + dTTP (R02093, EC 2.7.4.6). Catalysed by nucleoside-diphosphate kinase: ndk.

Pyrimidine ribonucleotide biosynthesis, UMP => UDP/UTP,CDP/CTP (module M00052, complete in this genome)
1) UMP <=> UDP. ATP + UMP <=> ADP + UDP (R00158, EC 2.7.4.22). Catalysed by uridylate kinase: pyrH (ACQYWY_05870).
2) UDP <=> UTP. ATP + UDP <=> ADP + UTP (R00156, EC 2.7.4.6). Catalysed by nucleoside-diphosphate kinase: ndk.
3) UTP => CTP. ATP + UTP + Ammonia <=> ADP + Orthophosphate + CTP (R00571, EC 6.3.4.2). Catalysed by CTP synthase: ACQYWY_02650. Alternatively: ATP + UTP + L-Glutamine + H2O <=> ADP + Orthophosphate + CTP + L-Glutamate (R00573, EC 6.3.4.2). Catalysed by CTP synthase: ACQYWY_02650.
4) CTP <=> CDP. ATP + CDP <=> ADP + CTP (R00570, EC 2.7.4.6). Catalysed by nucleoside-diphosphate kinase: ndk.

Deoxyribonucleotide biosynthesis, ADP/GDP/CDP/UDP => dATP/dGTP/dCTP/dUTP (module M00053, complete in this genome)
1) ADP => dADP. dADP + Thioredoxin disulfide + H2O <=> Thioredoxin + ADP (R02017, EC 1.17.4.1). Catalysed by ribonucleoside-diphosphate reductase alpha chain: nrdA, ACQYWY_17765, ACQYWY_19835; ribonucleoside-diphosphate reductase beta chain: nrdB, ACQYWY_19830.
2) dADP => dATP. ATP + dADP <=> ADP + dATP (R01137, EC 2.7.4.6). Catalysed by nucleoside-diphosphate kinase: ndk.
3) New starting compound: GDP => dGDP. dGDP + Thioredoxin disulfide + H2O <=> GDP + Thioredoxin (R02019, EC 1.17.4.1). Catalysed by ribonucleoside-diphosphate reductase alpha chain: nrdA, ACQYWY_17765, ACQYWY_19835; ribonucleoside-diphosphate reductase beta chain: nrdB, ACQYWY_19830.
4) dGDP => dGTP. ATP + dGDP <=> ADP + dGTP (R01857, EC 2.7.4.6). Catalysed by nucleoside-diphosphate kinase: ndk.
5) New starting compound: CDP => dCDP. dCDP + Thioredoxin disulfide + H2O <=> Thioredoxin + CDP (R02024, EC 1.17.4.1). Catalysed by ribonucleoside-diphosphate reductase alpha chain: nrdA, ACQYWY_17765, ACQYWY_19835; ribonucleoside-diphosphate reductase beta chain: nrdB, ACQYWY_19830.
6) dCDP <=> dCTP. ATP + dCDP <=> ADP + dCTP (R02326, EC 2.7.4.6). Catalysed by nucleoside-diphosphate kinase: ndk.
7) New starting compound: UDP => dUDP. Reaction R02018 (nrdA, ACQYWY_17765, ACQYWY_19835, nrdB, ACQYWY_19830), as in step 1 of module M00938.
8) dUDP <=> dUTP. Reaction R02331 (ndk), as in step 2 of module M00938.

De novo pyrimidine biosynthesis, glutamine (+ PRPP) => UMP (module M00051, partly present)
1) L-Glutamine => Carbamoyl phosphate. 2 ATP + L-Glutamine + HCO3- + H2O <=> 2 ADP + Orthophosphate + L-Glutamate + Carbamoyl phosphate (R00575, EC 6.3.5.5). Catalysed by carbamoyl-phosphate synthase large subunit: carB (ACQYWY_05790); carbamoyl-phosphate synthase small subunit: carA (ACQYWY_05800).
2) Carbamoyl phosphate => N-Carbamoyl-L-aspartate. Carbamoyl phosphate + L-Aspartate <=> Orthophosphate + N-Carbamoyl-L-aspartate (R01397, EC 2.1.3.2). Catalysed by aspartate carbamoyltransferase catalytic subunit: ACQYWY_12990.
3) N-Carbamoyl-L-aspartate <=> (S)-Dihydroorotate. (S)-Dihydroorotate + H2O <=> N-Carbamoyl-L-aspartate (R01993, EC 3.5.2.3). Catalysed by dihydroorotase: pyrC (ACQYWY_18770).
4) (S)-Dihydroorotate <=> Orotate. (S)-Dihydroorotate + Quinone <=> Orotate + Hydroquinone (R01868, EC 1.3.5.2). Catalysed by dihydroorotate dehydrogenase: ACQYWY_03575.
5) Orotate + 5-Phospho-alpha-D-ribose 1-diphosphate <=> Orotidine 5'-phosphate. Orotidine 5'-phosphate + Diphosphate <=> Orotate + 5-Phospho-alpha-D-ribose 1-diphosphate (R01870, EC 2.4.2.10). Catalysed by orotate phosphoribosyltransferase: pyrE (ACQYWY_14610).
6) Orotidine 5'-phosphate => UMP. Orotidine 5'-phosphate <=> UMP + CO2 (R00965, EC 4.1.1.23). Catalysed by orotidine-5'-phosphate decarboxylase: pyrF (ACQYWY_17400).

Further reactions
  (Z)-3-Ureidoacrylate peracid => (Z)-3-Peroxyaminoacrylate. (Z)-3-Ureidoacrylate peracid + H2O <=> (Z)-3-Peroxyaminoacrylate + Carbamate (R09947, EC 3.5.1.110). Catalysed by ureidoacrylate peracid hydrolase: ACQYWY_02865.
  Uracil => UMP. UMP + Diphosphate <=> Uracil + 5-Phospho-alpha-D-ribose 1-diphosphate (R00966, EC 2.4.2.9). Catalysed by uracil phosphoribosyltransferase: upp (ACQYWY_03155).
  UMP => Uridine. UMP + H2O <=> Uridine + Orthophosphate (R00963, EC 3.1.3.5). Catalysed by 5'-nucleotidase: ACQYWY_19510; 5'/3'-nucleotidase: surE (ACQYWY_01480); 5'-nucleotidase / UDP-sugar diphosphatase: ACQYWY_19715.
  Uridine <=> Uracil. Uridine + Orthophosphate <=> Uracil + alpha-D-Ribose 1-phosphate (R01876, EC 2.4.2.2). Catalysed by purine/pyrimidine-nucleoside phosphorylase: ACQYWY_05395.
  dUMP => dUDP. ATP + dUMP <=> ADP + dUDP (R02098, EC 2.7.4.9). Catalysed by dTMP kinase: tmk.
  dUMP => Deoxyuridine. dUMP + H2O <=> Deoxyuridine + Orthophosphate (R02102, EC 3.1.3.5). Catalysed by 5'-nucleotidase: ACQYWY_19510; 5'/3'-nucleotidase: surE; 5'-nucleotidase / UDP-sugar diphosphatase: ACQYWY_19715.
  dTMP => Thymidine. dTMP + H2O <=> Thymidine + Orthophosphate (R01569, EC 3.1.3.5). Catalysed by 5'-nucleotidase: ACQYWY_19510; 5'/3'-nucleotidase: surE; 5'-nucleotidase / UDP-sugar diphosphatase: ACQYWY_19715.
  Thymidine <=> Thymine + 2-Deoxy-D-ribose 1-phosphate. Thymidine + Orthophosphate <=> Thymine + 2-Deoxy-D-ribose 1-phosphate (R01570, EC 2.4.2.2). Catalysed by purine/pyrimidine-nucleoside phosphorylase: ACQYWY_05395.
  dTTP => dTMP. dTTP + H2O <=> dTMP + Diphosphate (R11323, EC 3.6.1.-). Catalysed by nucleoside triphosphate pyrophosphatase: ACQYWY_03205.
  Ureidoacrylate => Aminoacrylate + Carbamate. Ureidoacrylate + H2O <=> Aminoacrylate + Carbamate (R09980, EC 3.5.1.110). Catalysed by ureidoacrylate peracid hydrolase: ACQYWY_02865.
  UTP => UMP. UTP + H2O <=> UMP + Diphosphate (R00662, EC 3.6.1.-). Catalysed by nucleoside triphosphate pyrophosphatase: ACQYWY_03205; UTP pyrophosphatase: ACQYWY_22110.
  CTP => CMP. CTP + H2O <=> CMP + Diphosphate (R00515, EC 3.6.1.-). Catalysed by nucleoside triphosphate pyrophosphatase: ACQYWY_03205.
  Cytosine => Uracil. Cytosine + H2O <=> Uracil + Ammonia (R00974, EC 3.5.4.1). Catalysed by cytosine/creatinine deaminase: ACQYWY_04020.
  Cytosine <=> Cytidine. Cytidine + Orthophosphate <=> Cytosine + alpha-D-Ribose 1-phosphate (R02296, EC 2.4.2.2). Catalysed by purine/pyrimidine-nucleoside phosphorylase: ACQYWY_05395.
  CMP => Cytidine. CMP + H2O <=> Cytidine + Orthophosphate (R00511, EC 3.1.3.5). Catalysed by 5'-nucleotidase: ACQYWY_19510; 5'/3'-nucleotidase: surE; 5'-nucleotidase / UDP-sugar diphosphatase: ACQYWY_19715.
  dCMP => Deoxycytidine. dCMP + H2O <=> Deoxycytidine + Orthophosphate (R01664, EC 3.1.3.5). Catalysed by 5'-nucleotidase: ACQYWY_19510; 5'/3'-nucleotidase: surE; 5'-nucleotidase / UDP-sugar diphosphatase: ACQYWY_19715.
  2'-Deoxy-5-hydroxymethylcytidine-5'-diphosphate => 2'-Deoxy-5-hydroxymethylcytidine-5'-triphosphate. 2'-Deoxy-5-hydroxymethylcytidine-5'-diphosphate + ATP <=> 2'-Deoxy-5-hydroxymethylcytidine-5'-triphosphate + ADP (R00139, EC 2.7.4.6). Catalysed by nucleoside-diphosphate kinase: ndk.
  dCTP => dUTP. dCTP + H2O <=> dUTP + Ammonia (R02325, EC 3.5.4.13). Catalysed by dCTP deaminase: dcd (ACQYWY_22200).
  5-Methylcytosine => Thymine. 5-Methylcytosine + H2O <=> Thymine + Ammonia (R01411, EC 3.5.4.1). Catalysed by cytosine/creatinine deaminase: ACQYWY_04020.
  2',3'-Cyclic UMP => 3'-UMP. 2',3'-Cyclic UMP + H2O <=> 3'-UMP (R03538, EC 3.1.4.16). Catalysed by 2',3'-cyclic-nucleotide 2'-phosphodiesterase / 3'-nucleotidase: ACQYWY_14385.
  3'-UMP => Uridine. 3'-UMP + H2O <=> Uridine + Orthophosphate (R01877, EC 3.1.3.6). Catalysed by 2',3'-cyclic-nucleotide 2'-phosphodiesterase / 3'-nucleotidase: ACQYWY_14385; 5'/3'-nucleotidase: surE.
  2',3'-Cyclic CMP => 3'-CMP. 2',3'-Cyclic CMP + H2O <=> 3'-CMP (R03929, EC 3.1.4.16). Catalysed by 2',3'-cyclic-nucleotide 2'-phosphodiesterase / 3'-nucleotidase: ACQYWY_14385.
  3'-CMP => Cytidine. 3'-CMP + H2O <=> Cytidine + Orthophosphate (R02370, EC 3.1.3.6). Catalysed by 2',3'-cyclic-nucleotide 2'-phosphodiesterase / 3'-nucleotidase: ACQYWY_14385; 5'/3'-nucleotidase: surE.

Modules complete in this genome
  Pyrimidine degradation, uracil => beta-alanine, thymine => 3-aminoisobutanoate (M00046)
  Pyrimidine ribonucleotide biosynthesis, UMP => UDP/UTP,CDP/CTP (M00052)
  Deoxyribonucleotide biosynthesis, ADP/GDP/CDP/UDP => dATP/dGTP/dCTP/dUTP (M00053)
  Pyrimidine deoxyribonucleotide biosynthesis, UDP => dTTP (M00938)
